Organism: Tripterygium wilfordii
Source: MapMan bin assignment (PLAZA 5.0)

Genes assigned to this bin (2):
- TWI75G1621
- TWI12G0215

MapMan bin: RNA processing > RNA modification > tRNA methylation > TRM8-TRM82 tRNA guanosine-methyltransferase complex > component TRM82
Identifier: 16.5.7.3.2
Parent bin: RNA processing > RNA modification > tRNA methylation > TRM8-TRM82 tRNA guanosine-methyltransferase complex
